Fructose and mannose metabolism in Pandoraea thiooxydans ATSB16
Subsystem of EMBL GEMs Pandoraea thiooxydans ATSB16, a genome-scale metabolic model of Pandoraea thiooxydans ATSB16. It holds 3 reactions and 3 genes.
The model file names no subsystems; reactions are grouped by the subsystem or pathway that their identifiers have in BiGG, VMH, KEGG or MetaCyc, so a group may be only a fragment of its pathway.

1. D Fructose 1 phosphate D glyceraldehyde 3 phosphate lyase (FBA2), EC 4.1.2.13
   D-Fructose 1-phosphate <-> Dihydroxyacetone phosphate + D-Glyceraldehyde  (cytosol)
   Genes: WP_047216140.1

2. Mannose 1 phosphate guanylyltransferase (MAN1PT), EC 2.7.7.13
   GTP + H+ + D-Mannose 1-phosphate -> GDP-D-mannose + Diphosphate  (cytosol)
   Genes: WP_047214976.1

3. D sorbitol dehydrogenase  D fructose producing (SBTD_D2), EC 1.1.1.15
   NAD+ + D-Sorbitol -> D-Fructose + H+ + NADH  (cytosol)
   Genes: WP_047213495.1